# Amino acid metabolism > shikimate group amino acid biosynthesis > tryptophan > tryptophan synthase heterodimer > subunit alpha

Organism: Manihot esculenta
Source: MapMan bin assignment (MapMan store resource 540)

Genes assigned to this bin (2):
- LOC110619508 (tryptophan synthase alpha chain)
- LOC110614711 (tryptophan synthase alpha chain)

Identifier: 4.5.3.5.1
Parent bin: Amino acid metabolism > shikimate group amino acid biosynthesis > tryptophan > tryptophan synthase heterodimer
